Pathway: Novobiocin biosynthesis - Pasteurellaceae bacterium NI1060
KEGG pathway pban00401
Organism: Pasteurellaceae bacterium NI1060 (Prokaryotes > Bacteria > other Gammaproteobacteria > unclassified Pasteurellaceae)
Projected from a reference pathway through KEGG orthologs, so not all of it need apply to this organism.
Only part of this genome's gene assignments is listed here.
Class: Metabolism > Biosynthesis of other secondary metabolites

Reactions
L-Tyrosine <=> 3-(4-Hydroxyphenyl)pyruvate. L-Tyrosine + 2-Oxoglutarate <=> 3-(4-Hydroxyphenyl)pyruvate + L-Glutamate (R00734, EC 2.6.1.1). Catalysed by aspartate aminotransferase: AC062_2147.
Prephenate => 3-(4-Hydroxyphenyl)pyruvate. Prephenate + NAD+ <=> 3-(4-Hydroxyphenyl)pyruvate + CO2 + NADH + H+ (R01728, EC 1.3.1.12). Catalysed by chorismate mutase / prephenate dehydrogenase: AC062_2290.
